A KEGG organism pathway
Organism: Brooklawnia propionicigenes (Prokaryotes > Bacteria > Actinomycetota > Brooklawnia)
Derived from the reference map by orthology, which does not show that the pathway is active here.

Reaction sequence 1 (genes listed for only part of it):
1) GTP => Formamidopyrimidine nucleoside triphosphate. GTP + H2O <=> Formamidopyrimidine nucleoside triphosphate (R00428, EC 3.5.4.16). Catalysed by GTP cyclohydrolase IA: folE (brsh051_08590).
2) Formamidopyrimidine nucleoside triphosphate => 2,5-Diaminopyrimidine nucleoside triphosphate. Formamidopyrimidine nucleoside triphosphate + H2O <=> 2,5-Diaminopyrimidine nucleoside triphosphate + Formate (R05046, EC 3.5.4.16). Catalysed by GTP cyclohydrolase IA: folE.
3) 2,5-Diaminopyrimidine nucleoside triphosphate <=> 2,5-Diamino-6-(5'-triphosphoryl-3',4'-trihydroxy-2'-oxopentyl)-amino-4-oxopyrimidine (R05048, EC 3.5.4.16). Catalysed by GTP cyclohydrolase IA: folE.
4) 2,5-Diamino-6-(5'-triphosphoryl-3',4'-trihydroxy-2'-oxopentyl)-amino-4-oxopyrimidine => 7,8-Dihydroneopterin 3'-triphosphate. 7,8-Dihydroneopterin 3'-triphosphate + H2O <=> 2,5-Diamino-6-(5'-triphosphoryl-3',4'-trihydroxy-2'-oxopentyl)-amino-4-oxopyrimidine (R04639, EC 3.5.4.16). Catalysed by GTP cyclohydrolase IA: folE.
5) 7,8-Dihydroneopterin 3'-triphosphate => Dihydroneopterin phosphate. Reaction R04638. No gene is listed for this step.
6) Dihydroneopterin phosphate => 7,8-Dihydroneopterin. Reaction R04621. No gene is listed for this step.
7) 7,8-Dihydroneopterin => 6-(Hydroxymethyl)-7,8-dihydropterin. 7,8-Dihydroneopterin <=> Glycolaldehyde + 6-(Hydroxymethyl)-7,8-dihydropterin (R03504, EC 4.1.2.25). Catalysed by 7,8-dihydroneopterin aldolase/epimerase/oxygenase: folB (brsh051_08570).
8) 6-(Hydroxymethyl)-7,8-dihydropterin => 6-Hydroxymethyl-7,8-dihydropterin diphosphate. ATP + 6-(Hydroxymethyl)-7,8-dihydropterin <=> AMP + 6-Hydroxymethyl-7,8-dihydropterin diphosphate (R03503, EC 2.7.6.3). Catalysed by 2-amino-4-hydroxy-6-hydroxymethyldihydropteridine diphosphokinase: folK (brsh051_08560).
9) From the product of step 7: 6-(Hydroxymethyl)-7,8-dihydropterin => Dihydropteroate. 6-(Hydroxymethyl)-7,8-dihydropterin + 4-Aminobenzoate <=> Dihydropteroate + H2O (R03066, EC 2.5.1.15). Catalysed by dihydropteroate synthase: folP_1 (brsh051_02800), folP_2 (brsh051_08580).
10) From the product of step 8: 6-Hydroxymethyl-7,8-dihydropterin diphosphate => Dihydropteroate. 6-Hydroxymethyl-7,8-dihydropterin diphosphate + 4-Aminobenzoate <=> Diphosphate + Dihydropteroate (R03067, EC 2.5.1.15). Catalysed by dihydropteroate synthase: folP_1, folP_2.
11) Dihydropteroate => Dihydrofolate. ATP + Dihydropteroate + L-Glutamate <=> ADP + Orthophosphate + Dihydrofolate (R02237, EC 6.3.2.12, 6.3.2.17). Catalysed by dihydrofolate synthase / folylpolyglutamate synthase: brsh051_24530.
12) Dihydrofolate <=> Tetrahydrofolate. Tetrahydrofolate + NAD+ <=> Dihydrofolate + NADH + H+ (R00936, EC 1.5.1.3). Catalysed by dihydrofolate reductase: brsh051_23440. Alternatively: Tetrahydrofolate + NADP+ <=> Dihydrofolate + NADPH + H+ (R00939, EC 1.5.1.3). Catalysed by dihydrofolate reductase: brsh051_23440.

Further reactions:
GTP => 2,5-Diamino-6-(5-phospho-D-ribosylamino)pyrimidin-4(3H)-one. GTP + 4 H2O <=> Formate + 2,5-Diamino-6-(5-phospho-D-ribosylamino)pyrimidin-4(3H)-one + 2 Orthophosphate (R00425, EC 3.5.4.25). Catalysed by 3,4-dihydroxy 2-butanone 4-phosphate synthase / GTP cyclohydrolase II: ribB (brsh051_13170).
Adenylated molybdopterin => Molybdoenzyme molybdenum cofactor. Adenylated molybdopterin + Molybdate <=> Molybdoenzyme molybdenum cofactor + AMP + H2O (R09735, EC 2.10.1.1). Catalysed by molybdopterin molybdotransferase: brsh051_16960.
7,8-Dihydroneopterin => 7,8-Dihydroxanthopterin. 7,8-Dihydroneopterin + Oxygen <=> 7,8-Dihydroxanthopterin + Formate + Glycolaldehyde (R11037, EC 1.13.11.81). Catalysed by 7,8-dihydroneopterin aldolase/epimerase/oxygenase: folB.
7,8-Dihydroneopterin <=> 7,8-Dihydromonapterin (R11073, EC 5.1.99.8). Catalysed by 7,8-dihydroneopterin aldolase/epimerase/oxygenase: folB.
Dihydrofolate <=> Folate. Dihydrofolate + NAD+ <=> Folate + NADH + H+ (R02235, EC 1.5.1.3). Catalysed by dihydrofolate reductase: brsh051_23440.
Folate => Tetrahydrofolate. Tetrahydrofolate + 2 NAD+ <=> Folate + 2 NADH + 2 H+ (R00937, EC 1.5.1.3). Catalysed by dihydrofolate reductase: brsh051_23440.
Tetrahydrofolate <=> THF-L-glutamate. ATP + Tetrahydrofolate + L-Glutamate <=> ADP + Orthophosphate + THF-L-glutamate (R00942, EC 6.3.2.17). Catalysed by dihydrofolate synthase / folylpolyglutamate synthase: brsh051_24530.
Folate => Tetrahydrofolate. Tetrahydrofolate + 2 NADP+ <=> Folate + 2 NADPH + 2 H+ (R00940, EC 1.5.1.3). Catalysed by dihydrofolate reductase: brsh051_23440.
Dihydrofolate <=> Folate. Dihydrofolate + NADP+ <=> Folate + NADPH + H+ (R02236, EC 1.5.1.3). Catalysed by dihydrofolate reductase: brsh051_23440.
7,8-Dihydrobiopterin => Tetrahydrobiopterin. Tetrahydrobiopterin + NADP+ <=> 7,8-Dihydrobiopterin + NADPH + H+ (R11765, EC 1.5.1.3). Catalysed by dihydrofolate reductase: brsh051_23440.
Chorismate => 4-Amino-4-deoxychorismate. Chorismate + L-Glutamine <=> 4-Amino-4-deoxychorismate + L-Glutamate (R01716, EC 2.6.1.85). Catalysed by para-aminobenzoate synthetase component II: brsh051_15060.
4-Amino-4-deoxychorismate => 4-Aminobenzoate. 4-Amino-4-deoxychorismate <=> 4-Aminobenzoate + Pyruvate (R05553, EC 4.1.3.38). Catalysed by 4-amino-4-deoxychorismate lyase: brsh051_07210.
5-Phospho-alpha-D-ribose 1-diphosphate + 4-Hydroxybenzoate => 4-(beta-D-Ribofuranosyl)phenol 5'-phosphate. 5-Phospho-alpha-D-ribose 1-diphosphate + 4-Hydroxybenzoate <=> 4-(beta-D-Ribofuranosyl)phenol 5'-phosphate + CO2 + Diphosphate (R11102, EC 2.4.2.54). Catalysed by beta-ribofuranosylaminobenzene 5'-phosphate synthase: brsh051_10040.
THF-polyglutamate <=> THF-polyglutamate. ATP + THF-polyglutamate(n) + L-Glutamate <=> ADP + Orthophosphate + THF-polyglutamate(n+1) (R04241, EC 6.3.2.17). Catalysed by dihydrofolate synthase / folylpolyglutamate synthase: brsh051_24530.

Name of this pathway: Folate biosynthesis - Brooklawnia propionicigenes
KEGG pathway broo00790
Class: Metabolism > Metabolism of cofactors and vitamins
